# PTPRU
Organism: Homo sapiens
Evidence: text mining, prediction, high-throughput screens or automatic expansion of pathway diagrams; not curated as such by hand
Identifier: Q92729
Protein name: Receptor-type tyrosine-protein phosphatase U

Text-mined or predicted regulation:
E2F4 (Transcription factor E2F4) regulates transcription of PTPRU [PAZAR, DoRothEA confidence D; PMID 21247883]
GATA2 (Endothelial transcription factor GATA-2) regulates transcription of PTPRU [PAZAR, DoRothEA confidence D; PMID 21808000]
NR4A2 (Nuclear receptor subfamily 4 group A member 2) induces transcription of PTPRU [ExTRI; PMID 19515692]
PITX3 (Pituitary homeobox 3) induces transcription of PTPRU [ExTRI, GEREDB; PMID 19515692]
Transcription factors without a cited paper, each regulates transcription of PTPRU: CEBPA, EGR1, ESR1, FOS, FOXA1, FOXP1, GATA3, HNF4A, RUNX1, SOX2, STAT1, TFAP2C [PAZAR, DoRothEA confidence D]; CREM [HOCOMOCO, ReMap, DoRothEA confidence C]; CTCF [ENCODE-proximal, HOCOMOCO, JASPAR, PAZAR, DoRothEA confidence C]; CTCFL, CXXC4, GFI1B, IKZF1, KLF4, NR2F1, NRF1, PBX2, SMAD4, SNAPC4, SP4, ZKSCAN1, ZNF143, ZNF750 [ReMap, DoRothEA confidence D]; E2F6 [JASPAR, ReMap, DoRothEA confidence C]; RAD21 [ENCODE-proximal]; ZNF263 [PAZAR, ReMap, DoRothEA confidence B]